Pyridoxal 5'-phosphate biosynthesis in Trichoderma reesei QM6a

Class: Cofactor biosynthesis. Proteins placed by automatic annotation (unreviewed entries).

Member: pyridoxal 5'-phosphate synthase (glutamine hydrolyzing) (EC 4.3.3.6). Genes: TRIREDRAFT_75271 (G0RBW5)
  aldehydo-D-ribose 5-phosphate + D-glyceraldehyde 3-phosphate + L-glutamine = pyridoxal 5'-phosphate + L-glutamate + phosphate + 3 H2O + H(+) [RHEA:31507]
